A KEGG organism pathway
Organism: Agrobacterium larrymoorei (Prokaryotes > Bacteria > Alphaproteobacteria > Agrobacterium)
Projected from a reference pathway through KEGG orthologs, so not all of it need apply to this organism.

Reactions:
2,5-Dichloro-carboxymethylenebut-2-en-4-olide => 2,5-Dichloro-4-oxohex-2-enedioate. 2,5-Dichloro-carboxymethylenebut-2-en-4-olide + H2O <=> 2,5-Dichloro-4-oxohex-2-enedioate (R06835, EC 3.1.1.45). Catalysed by carboxymethylenebutenolidase: CFBP5473_12545.
Chloroacetic acid => Glycolate. Chloroacetic acid + H2O <=> Glycolate + Hydrochloric acid (R05287, EC 3.8.1.2). Catalysed by 2-haloacid dehalogenase: CFBP5473_11670.
cis-2-Chloro-4-carboxymethylenebut-2-en-1,4-olide => 2-Chloromaleylacetate. cis-2-Chloro-4-carboxymethylenebut-2-en-1,4-olide + H2O <=> 2-Chloromaleylacetate (R05511, EC 3.1.1.45). Catalysed by carboxymethylenebutenolidase: CFBP5473_12545.
trans-4-Carboxymethylenebut-2-en-4-olide => 2-Maleylacetate. trans-4-Carboxymethylenebut-2-en-4-olide + H2O <=> 2-Maleylacetate (R06838, EC 3.1.1.45). Catalysed by carboxymethylenebutenolidase: CFBP5473_12545.
cis-4-Carboxymethylenebut-2-en-4-olide => 2-Maleylacetate. cis-4-Carboxymethylenebut-2-en-4-olide + H2O <=> 2-Maleylacetate (R03893, EC 3.1.1.45). Catalysed by carboxymethylenebutenolidase: CFBP5473_12545.
Protoanemonin => cis-Acetylacrylate. Protoanemonin + H2O <=> cis-Acetylacrylate (R05510, EC 3.1.1.45). Catalysed by carboxymethylenebutenolidase: CFBP5473_12545.
4-Chlorocatechol => 5-Chloro-2-hydroxymuconic semialdehyde. 4-Chlorocatechol + Oxygen <=> 5-Chloro-2-hydroxymuconic semialdehyde (R05406, EC 1.13.11.2). Catalysed by catechol 2,3-dioxygenase: CFBP5473_11085, CFBP5473_11625.
2,3,5-Trichlorodienelactone => 2,3,5-Trichloromaleylacetate. 2,3,5-Trichlorodienelactone + H2O <=> 2,3,5-Trichloromaleylacetate (R09136, EC 3.1.1.45). Catalysed by carboxymethylenebutenolidase: CFBP5473_12545.

Name of this pathway: Chlorocyclohexane and chlorobenzene degradation - Agrobacterium larrymoorei
KEGG pathway alf00361
Class: Metabolism > Xenobiotics biodegradation and metabolism
